Gluconeogenesis in Natranaerobius trueperi

Class: Carbohydrate biosynthesis. Proteins placed by automatic annotation (unreviewed entries).

Member: glucose-6-phosphate isomerase (EC 5.3.1.9). Genes: pgi (CDO51_06710, A0A226C010)
  alpha-D-glucose 6-phosphate = beta-D-fructose 6-phosphate [RHEA:11816]
Member: triose-phosphate isomerase (EC 5.3.1.1). Genes: tpiA (CDO51_06785, A0A226BXN5)
  D-glyceraldehyde 3-phosphate = dihydroxyacetone phosphate [RHEA:18585]
Member: phosphoenolpyruvate carboxykinase (ATP) (EC 4.1.1.49). Genes: pckA (CDO51_10795, A0A226BW84)
  oxaloacetate + ATP = phosphoenolpyruvate + ADP + CO2 [RHEA:18617]
Member: L-serine ammonia-lyase (EC 4.3.1.17). Genes: sdaAB (CDO51_02215, A0A226C039)
  L-serine = pyruvate + NH4(+) [RHEA:19169]
